L-phenylalanine degradation in Marinoscillum furvescens DSM 4134

Class: Amino-acid degradation. Proteins placed by automatic annotation (unreviewed entries).

Other members. Genes: C7460_104270 (A0A3D9L7G5)
